Gut microbiome atlas model msp_0451: Transport
Organism: unclassified Ruminococcus (metagenomic species pangenome msp_0451)
157 reactions.
The model file names no subsystems; reactions are grouped by the subsystem or pathway that their identifiers have in BiGG, VMH, KEGG or MetaCyc, so a group may be only a fragment of its pathway.

reaction | equation | compartment | EC | gene rule | PMID
rxn13687: cytochrome-c peroxidase | 2 Cytochrome c2+ [cytosol] + 2 H+ [extracellular] + H2O2 [extracellular] => 2 Cytochrome c3+ [cytosol] + 2 H2O [extracellular] | several | 1.11.1.5 | - | -
t_Cl | Cl- [boundary] <=> Cl- [cytosol] | several | - | - | -
t_Sulfate | Sulfate [boundary] <=> Sulfate [cytosol] | several | - | - | -
t_Cu2+ | Cu2+ [boundary] <=> Cu2+ [cytosol] | several | - | - | -
t_Mg | Mg [boundary] <=> Mg [cytosol] | several | - | - | -
t_Ca2+ | Ca2+ [boundary] <=> Ca2+ [cytosol] | several | - | - | -
t_NH3 | NH3 [boundary] <=> NH3 [cytosol] | several | - | - | -
t_H2O | H2O [boundary] <=> H2O [cytosol] | several | - | - | -
t_Biomass | Biomass [boundary] <=> Biomass [cytosol] | several | - | - | -
t_D-Lactate | D-Lactate [boundary] <=> D-Lactate [cytosol] | several | - | - | -
t_Ethanol | Ethanol [boundary] <=> Ethanol [cytosol] | several | - | - | -
t_Formate | Formate [boundary] <=> Formate [cytosol] | several | - | - | -
t_H2 | H2 [boundary] <=> H2 [cytosol] | several | - | - | -
t_L-Lactate | L-Lactate [boundary] <=> L-Lactate [cytosol] | several | - | - | -
t_Nitrite | Nitrite [boundary] <=> Nitrite [cytosol] | several | - | - | -
t_Phosphate | Phosphate [boundary] <=> Phosphate [cytosol] | several | - | - | -
t_Propionate | Propionate [boundary] <=> Propionate [cytosol] | several | - | - | -
t_O2 | O2 [boundary] <=> O2 [cytosol] | several | - | - | -
t_D-Glucose | D-Glucose [boundary] <=> D-Glucose [cytosol] | several | - | - | -
t_CO2 | CO2 [boundary] <=> CO2 [cytosol] | several | - | - | -
t_Acetate | Acetate [boundary] <=> Acetate [cytosol] | several | - | - | -
t_Succinate | Succinate [boundary] <=> Succinate [cytosol] | several | - | - | -
t_H2S | H2S [boundary] <=> H2S [cytosol] | several | - | - | -
t_Fe2 | Fe2+ [boundary] <=> Fe2+ [cytosol] | several | - | - | -
t_fe3 | fe3 [boundary] <=> fe3 [cytosol] | several | - | - | -
t_Acetaldehyde | Acetaldehyde [boundary] <=> Acetaldehyde [cytosol] | several | - | - | -
t_Adenosine | Adenosine [boundary] <=> Adenosine [cytosol] | several | - | - | -
t_AMP | AMP [boundary] <=> AMP [cytosol] | several | - | - | -
t_Amylotriose | Amylotriose [boundary] <=> Amylotriose [cytosol] | several | - | - | -
t_BIOT | BIOT [boundary] <=> BIOT [cytosol] | several | - | - | -
t_Choline | Choline [boundary] <=> Choline [cytosol] | several | - | - | -
t_Cytidine | Cytidine [boundary] <=> Cytidine [cytosol] | several | - | - | -
t_Cytosine | Cytosine [boundary] <=> Cytosine [cytosol] | several | - | - | -
t_DAlanine | D-Alanine [boundary] <=> D-Alanine [cytosol] | several | - | - | -
t_Deoxyadenosine | Deoxyadenosine [boundary] <=> Deoxyadenosine [cytosol] | several | - | - | -
t_Deoxycytidine | Deoxycytidine [boundary] <=> Deoxycytidine [cytosol] | several | - | - | -
t_Deoxyguanosine | Deoxyguanosine [boundary] <=> Deoxyguanosine [cytosol] | several | - | - | -
t_Deoxyinosine | Deoxyinosine [boundary] <=> Deoxyinosine [cytosol] | several | - | - | -
t_Deoxyuridine | Deoxyuridine [boundary] <=> Deoxyuridine [cytosol] | several | - | - | -
t_DRibose | D-Ribose [boundary] <=> D-Ribose [cytosol] | several | - | - | -
t_DSerine | D-Serine [boundary] <=> D-Serine [cytosol] | several | - | - | -
t_Glycerol | Glycerol [boundary] <=> Glycerol [cytosol] | several | - | - | -
t_GSH | GSH [boundary] <=> GSH [cytosol] | several | - | - | -
t_Guanine | Guanine [boundary] <=> Guanine [cytosol] | several | - | - | -
t_H2S2O3 | H2S2O3 [boundary] <=> H2S2O3 [cytosol] | several | - | - | -
t_Heme | Heme [boundary] <=> Heme [cytosol] | several | - | - | -
t_Homocysteine | Homocysteine [boundary] <=> Homocysteine [cytosol] | several | - | - | -
t_HYXN | HYXN [boundary] <=> HYXN [cytosol] | several | - | - | -
t_Inosine | Inosine [boundary] <=> Inosine [cytosol] | several | - | - | -
t_LACT | LACT [boundary] <=> LACT [cytosol] | several | - | - | -
t_LAlanine | L-Alanine [boundary] <=> L-Alanine [cytosol] | several | - | - | -
t_LArabinose | L-Arabinose [boundary] <=> L-Arabinose [cytosol] | several | - | - | -
t_LArginine | L-Arginine [boundary] <=> L-Arginine [cytosol] | several | - | - | -
t_LAsparagine | L-Asparagine [boundary] <=> L-Asparagine [cytosol] | several | - | - | -
t_LAspartate | L-Aspartate [boundary] <=> L-Aspartate [cytosol] | several | - | - | -
t_LCysteine | L-Cysteine [boundary] <=> L-Cysteine [cytosol] | several | - | - | -
t_LGlutamate | L-Glutamate [boundary] <=> L-Glutamate [cytosol] | several | - | - | -
t_LGlutamine | L-Glutamine [boundary] <=> L-Glutamine [cytosol] | several | - | - | -
t_LHistidine | L-Histidine [boundary] <=> L-Histidine [cytosol] | several | - | - | -
t_LInositol | L-Inositol [boundary] <=> L-Inositol [cytosol] | several | - | - | -
t_LIsoleucine | L-Isoleucine [boundary] <=> L-Isoleucine [cytosol] | several | - | - | -
t_LLeucine | L-Leucine [boundary] <=> L-Leucine [cytosol] | several | - | - | -
t_LLysine | L-Lysine [boundary] <=> L-Lysine [cytosol] | several | - | - | -
t_LMethionine | L-Methionine [boundary] <=> L-Methionine [cytosol] | several | - | - | -
t_LPhenylalanine | L-Phenylalanine [boundary] <=> L-Phenylalanine [cytosol] | several | - | - | -
t_LThreonine | L-Threonine [boundary] <=> L-Threonine [cytosol] | several | - | - | -
t_LTryptophan | L-Tryptophan [boundary] <=> L-Tryptophan [cytosol] | several | - | - | -
t_LTyrosine | L-Tyrosine [boundary] <=> L-Tyrosine [cytosol] | several | - | - | -
t_LValine | L-Valine [boundary] <=> L-Valine [cytosol] | several | - | - | -
t_Maltose | Maltose [boundary] <=> Maltose [cytosol] | several | - | - | -
t_Niacin | Niacin [boundary] <=> Niacin [cytosol] | several | - | - | -
t_Ornithine | Ornithine [boundary] <=> Ornithine [cytosol] | several | - | - | -
t_PPi | PPi [boundary] <=> PPi [cytosol] | several | - | - | -
t_Pyridoxol | Pyridoxol [boundary] <=> Pyridoxol [cytosol] | several | - | - | -
t_XAN | XAN [boundary] <=> XAN [cytosol] | several | - | - | -
t_5Deoxyadenosine | 5'-Deoxyadenosine [boundary] <=> 5'-Deoxyadenosine [cytosol] | several | - | - | -
t_Acetoacetate | Acetoacetate [boundary] <=> Acetoacetate [cytosol] | several | - | - | -
t_Calomide | Calomide [boundary] <=> Calomide [cytosol] | several | - | - | -
t_Carnosine | Carnosine [boundary] <=> Carnosine [cytosol] | several | - | - | -
t_Cbl | Cbl [boundary] <=> Cbl [cytosol] | several | - | - | -
t_Citrate | Citrate [boundary] <=> Citrate [cytosol] | several | - | - | -
t_CysGly | Cys-Gly [boundary] <=> Cys-Gly [cytosol] | several | - | - | -
t_Glycine | Glycine [boundary] <=> Glycine [cytosol] | several | - | - | -
t_Glycolaldehyde | Glycolaldehyde [boundary] <=> Glycolaldehyde [cytosol] | several | - | - | -
t_LProline | L-Proline [boundary] <=> L-Proline [cytosol] | several | - | - | -
t_Maltohexaose | Maltohexaose [boundary] <=> Maltohexaose [cytosol] | several | - | - | -
t_Methanol | Methanol [boundary] <=> Methanol [cytosol] | several | - | - | -
t_NAcetylDglucosamine | N-Acetyl-D-glucosamine [boundary] <=> N-Acetyl-D-glucosamine [cytosol] | several | - | - | -
t_PM | PM [boundary] <=> PM [cytosol] | several | - | - | -
t_Putrescine | Putrescine [boundary] <=> Putrescine [cytosol] | several | - | - | -
t_Pyridoxal | Pyridoxal [boundary] <=> Pyridoxal [cytosol] | several | - | - | -
t_Riboflavin | Riboflavin [boundary] <=> Riboflavin [cytosol] | several | - | - | -
t_Sorbitol | Sorbitol [boundary] <=> Sorbitol [cytosol] | several | - | - | -
t_Spermidine | Spermidine [boundary] <=> Spermidine [cytosol] | several | - | - | -
t_Sucrose | Sucrose [boundary] <=> Sucrose [cytosol] | several | - | - | -
t_Taurine | Taurine [boundary] <=> Taurine [cytosol] | several | - | - | -
t_Thiamin | Thiamin [boundary] <=> Thiamin [cytosol] | several | - | - | -
t_Thymidine | Thymidine [boundary] <=> Thymidine [cytosol] | several | - | - | -
t_TRHL | TRHL [boundary] <=> TRHL [cytosol] | several | - | - | -
t_Uracil | Uracil [boundary] <=> Uracil [cytosol] | several | - | - | -
t_Uridine | Uridine [boundary] <=> Uridine [cytosol] | several | - | - | -
t_Mn2+ | Mn2+ [boundary] <=> Mn2+ [cytosol] | several | - | - | -
t_Formaldehyde | Formaldehyde [boundary] <=> Formaldehyde [cytosol] | several | - | - | -
t_Fumarate | Fumarate [boundary] <=> Fumarate [cytosol] | several | - | - | -
t_Oxidized glutathione | Oxidized glutathione [boundary] <=> Oxidized glutathione [cytosol] | several | - | - | -
t_Adenine | Adenine [boundary] <=> Adenine [cytosol] | several | - | - | -
t_Nicotinamide | Nicotinamide [boundary] <=> Nicotinamide [cytosol] | several | - | - | -
t_Co2+ | Co2+ [boundary] <=> Co2+ [cytosol] | several | - | - | -
t_D-Glutamate | D-Glutamate [boundary] <=> D-Glutamate [cytosol] | several | - | - | -
t_Chorismate | Chorismate [boundary] <=> Chorismate [cytosol] | several | - | - | -
t_Folate | Folate [boundary] <=> Folate [cytosol] | several | - | - | -
t_Siroheme | Siroheme [boundary] <=> Siroheme [cytosol] | several | - | - | -
t_Selenate | Selenate [boundary] <=> Selenate [cytosol] | several | - | - | -
t_Menaquinone 7 | Menaquinone 7 [boundary] <=> Menaquinone 7 [cytosol] | several | - | - | -
rxn13727: NADH dehydrogenase (menaquinone-7 & 4 protons) | NADH [cytosol] + 5 H+ [cytosol] + Menaquinone 7 [cytosol] => NAD [cytosol] + mql7 [cytosol] + 4 H+ [extracellularC] | several | 1.6.5.3 | - | -
rxn12665: NADH dehydrogenase (Menaquinone 7 & 2 protons) | NADH [cytosol] + 3 H+ [cytosol] + Menaquinone 7 [cytosol] => NAD [cytosol] + mql7 [cytosol] + 2 H+ [extracellularC] | several | - | - | -
t_2-Demethylmenaquinone 8 | 2-Demethylmenaquinone 8 [boundary] <=> 2-Demethylmenaquinone 8 [cytosol] | several | - | - | -
rxn08974: NADH dehydrogenase (demethylmenaquinone-8 & 3 protons) (periplasm) | NADH [cytosol] + 2-Demethylmenaquinone 8 [cytosol] + H+ [extracellularC] => NAD [cytosol] + 2-Demethylmenaquinol 8 [cytosol] | several | 1.6.5.3 | - | -
rxn10124: NADH dehydrogenase (demethylmenaquinone-8 & 2.8 protons) | NADH [cytosol] + 3.8 H+ [cytosol] + 2-Demethylmenaquinone 8 [cytosol] => NAD [cytosol] + 2-Demethylmenaquinol 8 [cytosol] + 2.8 H+ [extracellularC] | several | 1.6.5.3 | - | -
t_Menaquinone 8 | Menaquinone 8 [boundary] <=> Menaquinone 8 [cytosol] | several | - | - | -
rxn08973: NADH dehydrogenase (menaquinone-8 & 3 protons) (periplasm) | NADH [cytosol] + 4 H+ [cytosol] + Menaquinone 8 [cytosol] => NAD [cytosol] + Menaquinol 8 [cytosol] + 3 H+ [extracellularC] | several | 1.6.5.3 | - | -
rxn10123: NADH dehydrogenase (menaquinone-8 & 2 protons) | NADH [cytosol] + 3 H+ [cytosol] + Menaquinone 8 [cytosol] => NAD [cytosol] + Menaquinol 8 [cytosol] + 2 H+ [extracellularC] | several | 1.6.5.3 | - | -
t_Ubiquinone-8 | Ubiquinone-8 [boundary] <=> Ubiquinone-8 [cytosol] | several | - | - | -
t_2-Oxobutyrate | 2-Oxobutyrate [boundary] <=> 2-Oxobutyrate [cytosol] | several | - | - | -
t_3MOP | 3MOP [boundary] <=> 3MOP [cytosol] | several | - | - | -
t_ABEE | ABEE [boundary] <=> ABEE [cytosol] | several | - | - | -
t_Neu5Ac | Neu5Ac [boundary] <=> Neu5Ac [cytosol] | several | - | - | -
t_Glycerol-3-phosphate | Glycerol-3-phosphate [boundary] <=> Glycerol-3-phosphate [cytosol] | several | - | - | -
t_H+ | H+ [boundary] <=> H+ [cytosol] | several | - | - | -
t_indol | indol [boundary] <=> indol [cytosol] | several | - | - | -
t_Nicotinamide ribonucleotide | Nicotinamide ribonucleotide [boundary] <=> Nicotinamide ribonucleotide [cytosol] | several | - | - | -
t_PAN | PAN [boundary] <=> PAN [cytosol] | several | - | - | -
t_Pyridoxal phosphate | Pyridoxal phosphate [boundary] <=> Pyridoxal phosphate [cytosol] | several | - | - | -
t_Zn2+ | Zn2+ [boundary] <=> Zn2+ [cytosol] | several | - | - | -
t_1,2-Diacyl-sn-glycerol dioctadecanoyl | 1,2-Diacyl-sn-glycerol dioctadecanoyl [boundary] <=> 1,2-Diacyl-sn-glycerol dioctadecanoyl [cytosol] | several | - | - | -
t_meso-2,6-Diaminopimelate | meso-2,6-Diaminopimelate [boundary] <=> meso-2,6-Diaminopimelate [cytosol] | several | - | - | -
t_L-Serine | L-Serine [boundary] <=> L-Serine [cytosol] | several | - | - | -
t_D-Fructose | D-Fructose [boundary] <=> D-Fructose [cytosol] | several | - | - | -
t_D-Mannose | D-Mannose [boundary] <=> D-Mannose [cytosol] | several | - | - | -
t_beta D-Galactose | beta D-Galactose [boundary] <=> beta D-Galactose [cytosol] | several | - | - | -
t_L-Fucose | L-Fucose [boundary] <=> L-Fucose [cytosol] | several | - | - | -
t_Arabinan | Arabinan [boundary] <=> Arabinan [cytosol] | several | - | - | -
t_Starch | Starch [boundary] <=> Starch [cytosol] | several | - | - | -
t_octanoate | octanoate [boundary] <=> octanoate [cytosol] | several | - | - | -
t_Melibiose | Melibiose [boundary] <=> Melibiose [cytosol] | several | - | - | -
t_Linolenate | Linolenate [boundary] <=> Linolenate [cytosol] | several | - | - | -
t_Amylose | Amylose [boundary] <=> Amylose [cytosol] | several | - | - | -
t_Linoleate | Linoleate [boundary] <=> Linoleate [cytosol] | several | - | - | -
t_Raffinose_Melitose | Melitose [boundary] <=> Melitose [cytosol] | several | - | - | -
t_Isovaleric_acid | Isovaleric acid [boundary] <=> Isovaleric acid [cytosol] | several | - | - | -
t_H2O2 | H2O2 [boundary] <=> H2O2 [cytosol] | several | - | - | -
rxn08972: NADH dehydrogenase (ubiquinone-8 & 3 protons) (periplasm) | NADH [cytosol] + 4 H+ [cytosol] + Ubiquinone-8 [cytosol] => NAD [cytosol] + Ubiquinol-8 [cytosol] + 3 H+ [extracellularC] | several | 1.6.5.3 | - | -
rxn06111: NADH:ubiquinone oxidoreductase | QH2 [cytosol] => Q [cytosol] + 2 H+ [extracellularC] | several | 1.6.5.3, 1.6.99.3 | - | -
rxn13726: NADH dehydrogenase (ubiquinone-8 & 4 protons) | NADH [cytosol] + 5 H+ [cytosol] + Ubiquinone-8 [cytosol] => NAD [cytosol] + Ubiquinol-8 [cytosol] + 4 H+ [extracellularC] | several | 1.6.5.3 | - | -
rxn13729: NADH dehydrogenase (methylmenaquinone-7 & 4 protons) | NADH [cytosol] + 5 H+ [cytosol] + methylmenaquinone 7 [cytosol] => NAD [cytosol] + methymenaquinol 7 [cytosol] + 4 H+ [extracellularC] | several | 1.6.5.3 | - | -
rxn10122: NADH dehydrogenase (ubiquinone-8 & 3.5 protons) | NADH [cytosol] + 4.5 H+ [cytosol] + Ubiquinone-8 [cytosol] => NAD [cytosol] + Ubiquinol-8 [cytosol] + 3.5 H+ [extracellularC] | several | 1.6.5.3 | - | -
t_Sulfite | Sulfite [boundary] <=> Sulfite [cytosol] | several | - | - | -